MapMan bin: RNA processing > organelle machinery > plastidial mRNA stabilisation > ribonucleoprotein (CP33a)
Species: Pisum sativum
Database: MapMan bin assignment (PLAZA 5.0)
Identifier: 16.11.2.3
Parent bin: RNA processing > organelle machinery > plastidial mRNA stabilisation

Genes assigned to this bin (2):
- Psat6g108280
- Psat3g028520
